Pathway: Cytoskeleton in muscle cells - Oncorhynchus keta (chum salmon)
KEGG pathway oke04820
Organism: Oncorhynchus keta (chum salmon) (Eukaryotes > Animals > Fishes > other Teleostei)
Derived from the reference map by orthology, which does not show that the pathway is active here.
Class: Cellular Processes > Cell motility

Genes:
- col1a1b (118402876): collagen, type I, alpha 1b [K06236]
- 118365182: collagen alpha-1(I) chain-like [K06236]
- 118370848: collagen alpha-2(I) chain isoform X1 [K06236]
- 118373431: collagen alpha-1(I) chain-like [K06236]
- 118399622: collagen alpha-2(I) chain isoform X1 [K06236]
- 118384419: collagen alpha-1(I) chain-like [K06236]
- si:dkey-61l1.4 (118393041): collagen alpha-1(I) chain isoform X1 [K19721]
- 118358616: collagen alpha-1(XXIV) chain-like [K19721]
- 118386111: collagen alpha-2(V) chain [K19721]
- col11a1a (118361164): collagen, type XI, alpha 1a isoform X1 [K19721]
- 118374716: collagen alpha-2(V) chain-like [K19721]
- 118376286: LOW QUALITY PROTEIN: collagen alpha-2(V) chain-like [K19721]
- 118387463: collagen alpha-2(I) chain-like isoform X1 [K19721]
- 118393514: collagen alpha-1(XXVII) chain B [K19721]
- 118375277: collagen alpha-1(XXIV) chain [K19721]
- 118365792: collagen alpha-1(XI) chain-like isoform X1 [K19721]
- 118384163: collagen alpha-1(XI) chain isoform X1 [K19721]
- 118377354: LOW QUALITY PROTEIN: collagen alpha-1(XI) chain-like [K19721]
- 118366716: collagen alpha-2(V) chain-like [K19721]
- 118385564: collagen alpha-1(V) chain-like [K19721]
- si:ch211-196i2.1 (118385503): collagen alpha-1(I) chain [K19721]
- 118388065: collagen alpha-1(XI) chain-like [K19721]
- 118397680: collagen alpha-1(V) chain-like isoform X1 [K19721]
- 118382292: LOW QUALITY PROTEIN: collagen alpha-1(XI) chain-like [K19721]
- 118383952: LOW QUALITY PROTEIN: collagen alpha-1(XI) chain-like [K19721]
- 118398949: collagen alpha-1(V) chain-like isoform X1 [K19721]
- col27a1a (118388126): collagen alpha-1(XXVII) chain A [K19721]
- 118381343: collagen alpha-1(XI) chain-like [K19721]
- 127911387: collagen alpha-2(V) chain-like [K19721]
- 118357967: collagen alpha-1(XXVII) chain B-like isoform X1 [K19721]
- 118361116: collagen alpha-3(IX) chain-like [K08131]
- col9a1b (118374093): collagen, type IX, alpha 1b isoform X1 [K08131]
- 118364883: collagen alpha-1(IX) chain-like [K08131]
- 118389285: collagen alpha-1(IX) chain-like [K08131]
- 118374309: collagen alpha-2(IX) chain-like [K08131]
- 118397668: collagen alpha-1(IX) chain-like [K08131]
- 118398961: collagen alpha-1(IX) chain-like [K08131]
- 118371112: collagen alpha-2(IX) chain-like [K08131]
- col9a3 (118359655): collagen alpha-3(IX) chain [K08131]
- 118381368: decorin-like [K04660]
- 118392555: decorin [K04660]
- 118368739: elastin-like isoform X43 [K14211]
- 118397402: elastin-like isoform X17 [K14211]
- 118385867: collagen alpha-3(VI) chain-like [K06238]
- 118382039: collagen alpha-2(VI) chain-like [K06238]
- 118382822: LOW QUALITY PROTEIN: collagen alpha-2(VI) chain-like [K06238]
- col6a3 (118367194): collagen alpha-3(VI) chain [K06238]
- 118382050: collagen alpha-2(VI) chain-like [K06238]
- 127907722: collagen alpha-1(VI) chain-like [K06238]
- 118376152: LOW QUALITY PROTEIN: collagen alpha-6(VI) chain-like [K06238]
- 118366573: collagen alpha-1(VI) chain-like [K06238]
- 118379649: collagen alpha-2(VI) chain-like isoform X1 [K06238]
- 118383953: collagen alpha-1(VI) chain-like [K06238]
- 118362459: thrombospondin-1-like [K16857]
- 118372856: thrombospondin-1 isoform X1 [K16857]
- 118368340: thrombospondin-1-like [K16857]
- 118397908: thrombospondin-1-like [K16857]
- 118393308: thrombospondin-4-B [K04659]
- 118402797: thrombospondin-2 isoform X1 [K04659]
- 118362970: thrombospondin-2-like isoform X1 [K04659]
- 118391505: thrombospondin-4-B-like [K04659]
- 118388310: LOW QUALITY PROTEIN: thrombospondin-4-like [K04659]
- 118364543: thrombospondin-3a-like [K04659]
- 118398080: thrombospondin-3b [K04659]
- 118387865: thrombospondin-4-B-like isoform X1 [K04659]
- 118399430: thrombospondin-3b-like [K04659]
- comp (118401460): cartilage oligomeric matrix protein [K04659]
- 118367702: thrombospondin-3a isoform X1 [K04659]
- fbn1 (118381419): LOW QUALITY PROTEIN: fibrillin-1 [K06825]
- 118373458: fibrillin-2 [K23342]
- 118399477: fibrillin-2-like isoform X1 [K23342]
- fbn3 (118400871): fibrillin-2b isoform X1 [K23342]
- 118385824: collagen alpha-2(IV) chain-like [K06237]
- 118386161: collagen alpha-1(IV) chain-like [K06237]
- col4a5 (118392758): collagen alpha-5(IV) chain [K06237]
- col4a4 (118397016): collagen alpha-4(IV) chain isoform X1 [K06237]
- 118396066: LOW QUALITY PROTEIN: collagen alpha-5(IV) chain-like [K06237]
- 118366618: collagen alpha-2(IV) chain-like [K06237]
- 118370517: collagen alpha-1(IV) chain-like [K06237]
- col4a3 (118366018): collagen alpha-5(IV) chain [K06237]
- 118379494: collagen alpha-6(IV) chain-like [K06237]
- 118369198: LOW QUALITY PROTEIN: collagen alpha-5(IV) chain-like [K06237]
- 118401632: collagen alpha-5(IV) chain-like [K06237]
- col4a6 (118392213): collagen alpha-6(IV) chain isoform X2 [K06237]
- 118389706: fibulin-1-like isoform X1 [K17307]
- 118359622: fibulin-2-like isoform X1 [K17307]
- 118361406: fibulin-2-like isoform X1 [K17307]
- 118396517: fibulin-1 isoform X1 [K17307]
- 118382591: fibulin-2-like isoform X1 [K17307]
- 118359984: basement membrane-specific heparan sulfate proteoglycan core protein-like isoform X1 [K06255]
- 118360765: basement membrane-specific heparan sulfate proteoglycan core protein-like [K06255]
- nid2a (118368579): nidogen-2 isoform X1 [K06826]
- 118389145: nidogen-1-like [K06826]
- 118365024: nidogen-1-like [K06826]
- 118379207: LOW QUALITY PROTEIN: nidogen-1-like [K06826]
- 118379528: fibronectin-like [K05717]
- 118374449: syndecan-2-like [K16336]
- 118398279: syndecan-2-A-like [K16336]
- 118399207: syndecan-2-A-like [K16336]
- 118382029: putative uncharacterized protein DDB_G0271982 [K16337]
- sdc3 (118379884): syndecan-3 [K16337]
- sdc4 (118370036): syndecan-4 [K16338]
- 118362789: syndecan-4-like isoform X1 [K16338]
- 118360235: agrin-like isoform X1 [K06254]
- 118360591: LOW QUALITY PROTEIN: agrin-like [K06254]
- bgnb (118374065): biglycan b isoform X1 [K08118]
- 118359759: biglycan-like [K08118]
- 118393284: desmocollin-2-like isoform X1 [K07601]
- 118393294: desmoglein-2-like [K07597]
- 118402014: cadherin-4-like [K07597]
- 118394760: desmoglein-2-like [K07597]
- pkp2 (118392519): plakophilin-2 [K12642]
- 118384445: junction plakoglobin-like [K10056]
- 118365761: junction plakoglobin-like [K10056]
- 118364896: junction plakoglobin-like isoform X1 [K10056]
- 118389270: junction plakoglobin-like [K10056]
- 118393426: desmoplakin-like isoform X1 [K10381]
- 118402011: desmoplakin-like isoform X1 [K10381]
- 118394763: desmoplakin-like isoform X1 [K10381]
- vimr2 (118363624): alpha-internexin [K07606]
- vim (118361604): vimentin [K07606]
- 118373156: vimentin [K07606]
- 118395162: vimentin A2-like [K07606]
- 118363166: desmin-like [K07610]
- 118376974: desmin-like isoform X1 [K07610]
- 118381252: desmin-like [K07610]
- ngs (118397795): notochord granular surface [K07610]
- 118369988: desmin-like [K07610]
- 118371398: laminin subunit alpha-1-like isoform X1 [K05637]
- lama2 (118386599): laminin subunit alpha-2 isoform X1 [K05637]
- 118382690: LOW QUALITY PROTEIN: laminin subunit alpha-1 [K05637]
- 118379527: integrin alpha-1-like isoform X1 [K06480]
- itga1 (118387896): integrin alpha-1 isoform X1 [K06480]
- 118391613: integrin alpha-2-like [K06481]
- 118387897: integrin alpha-2 isoform X1 [K06481]
- itga2b (118384386): integrin alpha-IIb [K06476]
- itga3b (118366360): integrin alpha-3b [K06482]
- 118384406: integrin alpha-3-like [K06482]
- itga4 (118385845): integrin alpha-4 [K06483]
- 118369967: integrin alpha-4-like isoform X1 [K06483]
- 118366868: integrin alpha-4-like [K06483]
- 118360323: integrin alpha-5-like [K06484]
- 118360547: integrin alpha-5-like [K06484]
- 118388979: integrin alpha-5-like [K06484]
- 118399708: integrin alpha-5-like [K06484]
- 118384050: integrin alpha-6-like [K06485]
- 118381134: integrin alpha-6-like [K06485]
- 118395031: integrin alpha-6-like isoform X1 [K06485]
- itga6a (118367071): integrin alpha-6 [K06485]
- 118401837: integrin alpha-6-like [K06485]
- itga7 (118378598): integrin alpha-7 [K06583]
- 118399726: integrin alpha-7 isoform X1 [K06583]
- 118364063: integrin alpha-8-like [K06584]
- 118367622: integrin alpha-8 isoform X1 [K06584]
- 118378207: LOW QUALITY PROTEIN: integrin alpha-9-like [K06585]
- itga9 (118357700): integrin alpha-9 [K06585]
- itga10 (118376919): integrin alpha-10 [K06586]
- 118378932: integrin alpha-10-like [K06586]
- 118382543: integrin alpha-11-like [K06587]
- itga11b (118396211): integrin alpha-11 isoform X1 [K06587]
- 118380878: integrin alpha-V-like [K06487]
- 118374512: integrin alpha-V-like [K06487]
- 118402174: integrin beta-1-like isoform X1 [K05719]
- 118361575: integrin beta-1-like isoform X1 [K05719]
- 118370782: integrin beta-1-like [K05719]
- 118374915: integrin beta-1-like isoform X1 [K05719]
- 118384500: integrin beta-3-like [K06493]
- 118365250: integrin beta-3-like isoform X1 [K06493]
- itgb3b (118364718): integrin beta-3b isoform X1 [K06493]
- 118363478: integrin beta-4-like isoform X1 [K06525]
- 118357735: integrin beta-4-like isoform X1 [K06525]
- 118386354: integrin beta-5-like isoform X1 [K06588]
- 118366922: integrin beta-5-like [K06588]
- 118370222: integrin beta-6-like isoform X1 [K06589]
- 118363758: integrin beta-6-like [K06589]
- 118360598: integrin beta-7-like isoform X1 [K06590]
- 118388560: integrin beta-7-like isoform X7 [K06590]
- 118372468: integrin beta-7-like [K06590]
- 118381800: integrin beta-8-like [K06591]
- 118371859: integrin beta-8 isoform X1 [K06591]
- 118401224: talin-2-like [K06271]
- 118372873: talin-2 isoform X1 [K06271]
- 118381325: talin-2-like [K06271]
- 118396714: talin-2 [K06271]
- tln1 (118387261): talin-1 isoform X1 [K06271]
- 118370373: vinculin isoform X3 [K05700]
- 118397390: vinculin isoform X1 [K05700]
- 118377848: vinculin-like isoform X1 [K05700]
- 118369776: alpha-actinin-2 [K21073]
- 118392134: alpha-actinin-3-like [K21073]
- 118369182: alpha-actinin-3-like [K21073]
- 118390502: alpha-actinin-3 [K21073]
- 118399789: alpha-actinin-2-like [K21073]
- 127924008: alpha-actinin-2-like [K21073]
- actb1 (127928265): actin, cytoplasmic 1 [K05692]
- 127922739: actin, cytoplasmic 1 [K05692]
- 118377521: dystroglycan 1-like [K06265]
- dag1 (118376645): dystroglycan [K06265]
- 118359600: dystroglycan 1-like [K06265]
- sgca (118402878): alpha-sarcoglycan [K12565]
- 118370850: epsilon-sarcoglycan isoform X1 [K27061]
- sgce (118398998): epsilon-sarcoglycan isoform X1 [K27061]
- 118359041: beta-sarcoglycan-like [K12566]
- sgcb (118392462): beta-sarcoglycan [K12566]
- 118390059: delta-sarcoglycan [K12563]
- 118391136: delta-sarcoglycan-like [K12563]
- 118391201: gamma-sarcoglycan-like isoform X1 [K12564]
- 118397504: gamma-sarcoglycan-like [K12564]
- 118399525: gamma-sarcoglycan-like isoform X1 [K12564]
- 118375078: zeta-sarcoglycan [K27062]
- 127923913: zeta-sarcoglycan isoform X1 [K27062]
- sspn (118401103): sarcospan isoform X1 [K22194]
- 127916632: dystrophin-like [K10366]
- 118388947: alpha-1-syntrophin-like isoform X1 [K24063]
- 118374913: alpha-1-syntrophin-like [K24063]
- sntb2 (118401331): beta-2-syntrophin [K24064]
- 127926922: beta-1-syntrophin-like [K24064]
- 118396602: beta-2-syntrophin-like [K24064]
- 118377994: dystrobrevin alpha-like isoform X1 [K26998]
- dtna (118395225): dystrobrevin alpha isoform X1 [K26998]
- 118400943: filamin-C-like [K27393]
- 118365956: filamin-C-like isoform X1 [K27393]
- 118374087: filamin-C-like isoform X1 [K27393]
- 118396076: filamin-C-like isoform X1 [K27393]
- 118364030: sodium/potassium-transporting ATPase subunit alpha-3-like isoform X1 [K01539; EC 7.2.2.13]
- 118378979: sodium/potassium-transporting ATPase subunit alpha-1 [K01539; EC 7.2.2.13]
- 118394941: sodium/potassium-transporting ATPase subunit alpha-2 [K01539; EC 7.2.2.13]
- 118367579: sodium/potassium-transporting ATPase subunit alpha-3-like isoform X1 [K01539; EC 7.2.2.13]
- 118398202: sodium/potassium-transporting ATPase subunit alpha-3 [K01539; EC 7.2.2.13]
- 118376970: sodium/potassium-transporting ATPase subunit alpha-1 [K01539; EC 7.2.2.13]
- 118376971: LOW QUALITY PROTEIN: sodium/potassium-transporting ATPase subunit alpha-1-like [K01539; EC 7.2.2.13]
- 118376222: sodium/potassium-transporting ATPase subunit alpha-2-like [K01539; EC 7.2.2.13]
- 118372063: sodium/potassium-transporting ATPase subunit alpha-1 isoform X1 [K01539; EC 7.2.2.13]
- 118377943: sodium/potassium-transporting ATPase subunit beta-233 [K01540]
- 118380214: protein ATP1B4-like [K01540]
- 118402302: sodium/potassium-transporting ATPase subunit beta-3-like [K01540]
- atp1b2a (118383189): sodium/potassium-transporting ATPase subunit beta-2a isoform X1 [K01540]
- 118363632: protein ATP1B4-like [K01540]
- 118397008: sodium/potassium-transporting ATPase subunit beta-3-like [K01540]
- 118377406: sodium/potassium-transporting ATPase subunit beta-3-like [K01540]
- 118366025: sodium/potassium-transporting ATPase subunit beta-3-like isoform X1 [K01540]
- 118390169: sodium/potassium-transporting ATPase subunit beta-2-like [K01540]
- 127908871: sodium/potassium-transporting ATPase subunit beta-233-like [K01540]
- 118391234: sodium/potassium-transporting ATPase subunit beta-2-like isoform X1 [K01540]
- atp1b1a (118381914): sodium/potassium-transporting ATPase subunit beta-1a [K01540]
- 118369789: ankyrin-3-like isoform X3 [K09259]
- 118399607: ankyrin-3-like isoform X1 [K09259]
- 118382629: LOW QUALITY PROTEIN: ankyrin-3-like [K09259]
- 118387335: spectrin alpha chain, non-erythrocytic 1 isoform X1 [K06114]
- 118385544: spectrin alpha chain, non-erythrocytic 1-like isoform X1 [K06114]
- 118391181: spectrin beta chain, non-erythrocytic 4-like [K06115]
- sptbn5 (118362716): spectrin beta chain, non-erythrocytic 5 [K06115]
- 118365729: spectrin beta chain, non-erythrocytic 1-like isoform X1 [K06115]
- 118396821: spectrin beta chain, non-erythrocytic 4-like isoform X1 [K06115]
- 118385444: spectrin beta chain, non-erythrocytic 4-like isoform X1 [K06115]
- 118390108: spectrin beta chain, non-erythrocytic 4-like [K06115]
- 118369821: spectrin beta chain, non-erythrocytic 1-like isoform X1 [K06115]
- 118389383: spectrin beta chain, non-erythrocytic 1-like isoform X1 [K06115]
- 118399352: spectrin beta chain, non-erythrocytic 1 isoform X1 [K06115]
- 118385080: spectrin beta chain, non-erythrocytic 1-like isoform X1 [K23932]
- 118390395: spectrin beta chain, non-erythrocytic 1-like isoform X1 [K23932]
- 118388235: cysteine and glycine-rich protein 1-like [K09377]
- csrp3 (118357426): cysteine and glycine-rich protein 3 [K09377]
- 118399953: cysteine and glycine-rich protein 1-like [K09377]
- csrp2 (118379545): cysteine and glycine-rich protein 2 [K09377]
- 118358591: myosin heavy chain, fast skeletal muscle-like [K24220]
- 118401561: myosin heavy chain, fast skeletal muscle-like [K24220]
- 118383912: myosin heavy chain, fast skeletal muscle isoform X1 [K24220]
- 118361018: myosin-7-like isoform X1 [K24220]
- 118382944: myosin heavy chain, fast skeletal muscle isoform X1 [K24220]
- 118387367: myosin heavy chain, fast skeletal muscle-like [K24220]
- 118370712: LOW QUALITY PROTEIN: myosin heavy chain, fast skeletal muscle [K24220]
- 127931979: myosin heavy chain, fast skeletal muscle-like [K24220]
- 118388759: myosin heavy chain, fast skeletal muscle-like [K24220]
- 118357391: myosin heavy chain, fast skeletal muscle-like [K24220]
- 118383727: myosin heavy chain, fast skeletal muscle-like [K24220]
- 118378624: myosin heavy chain, fast skeletal muscle-like [K24220]
- 127910899: myosin heavy chain, fast skeletal muscle-like [K24220]
- 118379277: myosin heavy chain, fast skeletal muscle-like [K24220]
- 118380852: myosin heavy chain, fast skeletal muscle [K24220]
- 118361203: myosin-7-like [K17751]
- 118361205: myosin-7-like [K17751]
- 118394728: myosin-6 [K17751]
- 118371591: myosin-7-like [K17751]
- myh6 (118398867): myosin-6 [K17751]
- 118371598: myosin-7-like [K17751]
- 118382747: myosin-7-like [K17751]
- 118402689: myosin-7-like [K17751]
- 118389408: myosin-10-like isoform X1 [K10352]
- 118364819: myosin-9-like isoform X1 [K10352]
- 118365701: myosin-10-like isoform X1 [K10352]
- 118365503: myosin-10 isoform X1 [K10352]
- 118364655: myosin-9-like isoform X1 [K10352]
- 118384182: myosin-10-like isoform X1 [K10352]
- 118384612: myosin-9-like isoform X1 [K10352]
- 118389310: myosin-9-like isoform X1 [K10352]
- 118378159: LOW QUALITY PROTEIN: myosin-11-like [K10352]
- 118383026: LOW QUALITY PROTEIN: myosin-11-like [K10352]
- 118386326: myosin light chain 1, skeletal muscle isoform-like [K05738]
- myl1 (118366642): myosin light chain 1, skeletal muscle isoform [K05738]
- 118401949: myosin light chain 1, cardiac muscle-like [K12749]
- 118395133: myosin light chain 1, cardiac muscle-like [K12749]
- myl4 (118384757): myosin light chain 4 [K12750]
- 118385282: myosin light chain 4-like [K12750]
- cmlc1 (118393577): cardiac myosin light chain-1 [K12750]
- 118388749: myosin regulatory light chain 2, ventricular/cardiac muscle isoform [K10351]
- 118388115: myosin light chain 5-like [K12753]
- 118393456: myosin regulatory light chain 2, atrial isoform-like [K12754]
- 118373263: myosin regulatory light chain 2, atrial isoform [K12754]
- 118388998: myosin regulatory light polypeptide 9 [K12755]
- 118400561: myosin regulatory light polypeptide 9-like [K12755]
- 118372892: myosin regulatory light chain 2, skeletal muscle-like [K12758]
- 118372553: myosin regulatory light chain 11-like [K12758]
- mylpfb (118364261): myosin regulatory light chain 2, skeletal muscle [K12758]
- 118392578: myosin-binding protein C, slow-type isoform X1 [K12557]
- 118378488: myosin-binding protein C, slow-type-like isoform X1 [K12557]
- 118375362: myosin-binding protein C, fast-type-like isoform X1 [K12558]
- 118382538: myosin-binding protein C, fast-type-like isoform X1 [K12558]
- mybpc2b (118365073): myosin binding protein Cb isoform X1 [K12558]
- 118360190: LOW QUALITY PROTEIN: myosin-binding protein C, cardiac-type-like [K12568]
- 118393969: myosin-binding protein C, cardiac-type-like [K12568]
- 118388234: myosin-binding protein H-like [K24494]
- mybphb (118399951): myosin binding protein Hb [K24494]
- 118402850: actin, alpha skeletal muscle 2 [K12314]
- 118371006: actin, alpha skeletal muscle 2 [K12314]
- 118387109: actin, alpha cardiac muscle 1-like [K12314]
- 118362661: actin, alpha cardiac muscle 1 isoform X1 [K12314]
- 118395979: actin, alpha cardiac muscle 1-like [K12314]
- 118364875: actin, alpha skeletal muscle 2 [K12314]
- 118374398: actin, alpha skeletal muscle 2 [K12314]
- actc1a (118387156): actin, alpha cardiac muscle 1a [K12314]
- 118398881: actin, alpha cardiac muscle [K12314]
- 118368351: actin, alpha cardiac muscle-like [K12314]
- acte1 (118400950): beta-actin-like protein 2 [K12314]
- tnnc1a (118361393): troponin C type 1a (slow) [K05865]
- 118359633: troponin C, slow skeletal and cardiac muscles-like [K05865]
- 118359754: troponin C, slow skeletal and cardiac muscles-like [K05865]
- 118372704: troponin I, slow skeletal muscle-like [K10371]
- 118371660: troponin I, cardiac muscle-like [K10371]
- 118371661: troponin I, cardiac muscle-like [K10371]
- 118371669: troponin I, slow skeletal muscle-like [K10371]
- 118388236: troponin I, slow skeletal muscle-like [K10371]
- tnni1c (118396770): troponin I, skeletal, slow c isoform X1 [K10371]
- 118366218: troponin I, slow skeletal muscle-like [K10371]
- tnni1b (118399734): troponin I type 1b (skeletal, slow) [K10371]
- 118392327: troponin I, slow skeletal muscle-like [K10371]
- 118400715: troponin I, slow skeletal muscle-like [K10371]
- 118364969: troponin T, slow skeletal muscle-like [K10372]
- tnnt1 (118384322): troponin T, slow skeletal muscle isoform X3 [K10372]
- 118361041: troponin C, skeletal muscle isoform X1 [K12042]
- 118381478: troponin C, skeletal muscle-like [K12042]
- 118381479: troponin C, skeletal muscle-like [K12042]
- 118359295: troponin I, fast skeletal muscle-like [K12043]
- 127912208: troponin I, fast skeletal muscle-like [K12043]
- 127927500: troponin I, fast skeletal muscle-like [K12043]
- 127927501: troponin I, fast skeletal muscle-like isoform X1 [K12043]
- 127927502: troponin I, fast skeletal muscle-like [K12043]
- 118396476: troponin I, fast skeletal muscle-like isoform X2 [K12043]
- tnni2a.2 (118396478): troponin I type 2a (skeletal, fast), tandem duplicate 2 isoform X1 [K12043]
- 118396479: troponin I, fast skeletal muscle-like [K12043]
- 118396480: troponin I, fast skeletal muscle-like [K12043]
- 118396482: troponin I, fast skeletal muscle-like [K12043]
- 127919411: troponin I, fast skeletal muscle-like [K12043]
- 127919412: troponin I, fast skeletal muscle-like [K12043]
- 127920755: troponin I, fast skeletal muscle-like [K12043]
- 127920764: troponin I, fast skeletal muscle-like [K12043]
- 118359290: troponin I, fast skeletal muscle-like isoform X1 [K12043]
- 118359291: troponin I, fast skeletal muscle-like [K12043]
- 118359292: troponin I, fast skeletal muscle-like [K12043]
- 118359294: troponin I, fast skeletal muscle-like [K12043]
- 118383740: troponin T, fast skeletal muscle-like [K12046]
- 118396488: troponin T, fast skeletal muscle isoforms-like [K12046]
- 127920758: troponin T, fast skeletal muscle isoforms-like isoform X1 [K12046]
- tnnt3a (118359289): troponin T type 3a (skeletal, fast) [K12046]
- 118360245: troponin T, cardiac muscle-like [K12045]
- 118392325: troponin T, cardiac muscle-like [K12045]
- 118373079: troponin T, cardiac muscle isoforms-like [K12045]
- 118366217: troponin T, cardiac muscle-like [K12045]
- 118371658: troponin T, cardiac muscle isoforms-like [K12045]
- tnnt2c (118365895): troponin T2c, cardiac [K12045]
- tnnt2b (118399954): troponin T, cardiac muscle isoforms isoform X1 [K12045]
- 118401222: tropomyosin alpha-1 chain-like isoform X1 [K10373]
- 118396717: tropomyosin alpha-1 chain isoform X1 [K10373]
- 118364508: tropomyosin alpha-3 chain-like isoform X1 [K10373]
- 118367549: tropomyosin alpha-3 chain-like isoform X1 [K10373]
- tpm2 (118372055): tropomyosin beta chain isoform X1 [K10374]
- 118398069: tropomyosin alpha-3 chain isoform X1 [K09290]
- 118399439: tropomyosin alpha-3 chain isoform X1 [K09290]
- 118388865: tropomyosin alpha-1 chain isoform X1 [K10375]
- tpm4a (118375116): tropomyosin 4a isoform X1 [K10375]
- 118401752: tropomyosin alpha-1 chain-like isoform X1 [K10375]
- 118366639: titin-like [K12567; EC 2.7.11.1]
- ttn.1 (118386318): titin [K12567; EC 2.7.11.1]
- 118385847: titin isoform X1 [K12567; EC 2.7.11.1]
- 118363329: myotilin-like isoform X1 [K19875]
- 118375230: palladin-like [K19875]
- 118365252: telethonin-like [K19879]
- 118377510: telethonin-like [K19879]
- 118384501: telethonin-like [K19879]
- 118368767: synaptopodin-2-like isoform X1 [K24066]
- 118391980: synaptopodin-2-like isoform X1 [K24066]
- neb (118366654): nebulin isoform X1 [K18267]
- 118386423: nebulin-like isoform X1 [K18267]
- 118382816: nebulin-like isoform X1 [K25865]
- 118371119: LIM zinc-binding domain-containing Nebulette-like [K25865]
- 118370384: LIM zinc-binding domain-containing Nebulette-like isoform X1 [K25865]
- 118368768: myozenin-2-like [K26050]
- 118369622: myozenin-1-like [K26050]
- 118361843: myozenin-2-like [K26050]
- myoz2b (118395329): myozenin-2b isoform X1 [K26050]
- myoz3a (118363374): myozenin-2 isoform X1 [K26050]
- 118374114: myozenin-1-like isoform X1 [K26050]
- 118376002: myozenin-2-like [K26050]
- 118391982: myozenin-2-like isoform X1 [K26050]
- 118384935: myozenin-3-like [K26050]
- 118400915: myozenin-1-like isoform X1 [K26050]
- 118402651: myozenin-1-like isoform X1 [K26050]
- 118393204: PDZ and LIM domain protein 2-like [K23353]
- pdlim1 (118369508): PDZ and LIM domain protein 1 [K23353]
- 118402046: PDZ and LIM domain protein 1-like [K23353]
- 118362959: PDZ and LIM domain protein 3-like isoform X1 [K23353]
- 118363940: PDZ and LIM domain protein 3-like isoform X1 [K23353]
- 118395427: PDZ and LIM domain protein 3-like [K23353]
- 118389816: PDZ and LIM domain protein 4-like isoform X1 [K23353]
- 118358337: PDZ and LIM domain protein 2-like isoform X1 [K23353]
- 118370722: F-actin-capping protein subunit alpha-2 [K10364]
- 118388255: F-actin-capping protein subunit alpha-1 [K10364]
- 118399976: F-actin-capping protein subunit alpha-1-like [K10364]
- 118359574: F-actin-capping protein subunit alpha-1-like isoform X2 [K10364]
- 118400970: F-actin-capping protein subunit alpha-2-like isoform X1 [K10364]
- capzb (118388529): F-actin-capping protein subunit beta isoform X1 [K10365]
- 118400276: F-actin-capping protein subunit beta isoforms 1 and 2 isoform X1 [K10365]
- 118367100: xin actin-binding repeat-containing protein 2-like [K27381]
- xirp1 (118371449): xin actin-binding repeat-containing protein 1 isoform X2 [K27381]
- 118363817: xin actin-binding repeat-containing protein 2-like isoform X1 [K27381]
- 118370000: xin actin-binding repeat-containing protein 2-like isoform X1 [K27381]
- nrap (118357583): nebulin-related-anchoring protein isoform X1 [K24421]
- mypn (118369494): myopalladin isoform X1 [K22028]
- 118402156: myopalladin-like [K22028]
- 118372144: PDZ and LIM domain protein 5-like isoform X1 [K19867]
- 118363912: PDZ and LIM domain protein 7-like [K19867]
- pdlim5a (118377022): PDZ and LIM domain protein 5a [K19867]
- 118373713: LIM domain-binding protein 3-like [K19867]
- pdlim5b (118388112): PDZ and LIM domain protein 5b isoform X1 [K19867]
- 118361374: LIM domain-binding protein 3-like [K19867]
- 118369399: LIM domain-binding protein 3-like isoform X1 [K19867]
- 118357443: LIM domain-binding protein 3 isoform X1 [K19867]
- 118395468: tropomodulin-1-like isoform X1 [K10370]
- 118364453: tropomodulin-4-like [K10370]
- 118367497: tropomodulin-4-like [K10370]
- 118379506: zyxin-like isoform X1 [K06273]
- 118372129: four and a half LIM domains protein 1-like isoform X1 [K14365]
- 118376885: four and a half LIM domains protein 1 isoform X1 [K14365]
- 118390520: four and a half LIM domains protein 1-like [K14365]
- 118386147: four and a half LIM domains protein 2 isoform X1 [K14380]
- 118363768: four and a half LIM domains protein 2-like [K14380]
- 118366748: four and a half LIM domains protein 2-like [K14380]
- 118399635: four and a half LIM domains protein 2-like [K14380]
- 118371961: four and a half LIM domains protein 3-like [K24414]
- 118364288: four and a half LIM domains protein 3-like isoform X1 [K24414]
- 118380681: four and a half LIM domains protein 3-like [K24414]
- 118367361: four and a half LIM domains protein 3-like [K24414]
- 118360803: leiomodin-1-like [K22030]
- lmod3 (118359855): leiomodin-3 [K22030]
- lmod1b (118388261): leiomodin-1 [K22030]
- 118396463: leiomodin-2-like [K22030]
- 118365946: LOW QUALITY PROTEIN: leiomodin-2-like [K22030]
- 118399982: leiomodin-1-like [K22030]
- 118392348: leiomodin-2-like [K22030]
- 118357486: ankyrin repeat domain-containing protein 1-like [K21433]
- 118368259: ankyrin repeat domain-containing protein 1-like isoform X1 [K21433]
- 118402625: ankyrin repeat domain-containing protein 1 [K21433]
- ankrd2 (118374674): ankyrin repeat domain-containing protein 2 [K21434]
- 118385969: formin-like protein 2 isoform X1 [K23957]
- 118360099: formin-like protein 3 isoform X1 [K23957]
- 118360520: formin-like protein 3 isoform X1 [K23957]
- fmnl2b (118373279): formin-like protein 2 isoform X1 [K23957]
- 118370829: formin-like protein 1 [K23957]
- fmnl1a (118365290): formin-like protein 1 [K23957]
- 118366682: LOW QUALITY PROTEIN: formin-like protein 2 [K23957]
- 118367247: formin-like protein 1 isoform X1 [K23957]
- 118357759: formin-like protein 1 isoform X1 [K23957]
- 118362437: inverted formin-2-like isoform X1 [K23958]
- 118398586: inverted formin-2-like isoform X1 [K23958]
- 118368353: inverted formin-2-like [K23958]
- daam2 (118402675): disheveled-associated activator of morphogenesis 2 isoform X1 [K04512]
- 118362702: disheveled-associated activator of morphogenesis 1-like isoform X1 [K04512]
- daam1a (118369061): disheveled-associated activator of morphogenesis 1 isoform X1 [K04512]
- 118398556: LOW QUALITY PROTEIN: disheveled-associated activator of morphogenesis 1-like [K04512]
- 118380287: protein diaphanous homolog 1-like [K05740]
- diaph1 (118381458): protein diaphanous homolog 1 [K05740]
- 118378460: protein diaphanous homolog 1 isoform X1 [K05740]
- 118363647: protein diaphanous homolog 2-like isoform X1 [K05741]
- diaph2 (118384044): protein diaphanous homolog 2 isoform X1 [K05741]
- 118369779: LOW QUALITY PROTEIN: formin-2 [K02184]
- 118381381: LOW QUALITY PROTEIN: formin-2-like [K02184]
- 118361497: M-protein, striated muscle-like [K24495]
- 118365708: myomesin-2-like [K24495]
- myom1a (118380047): myomesin 1a (skelemin) [K24495]
- myom3 (118367582): myomesin-3 [K24495]
- myom2a (118389287): myomesin-2 isoform X1 [K24495]
- 118398219: myomesin-2-like [K24495]
- 118373546: myomesin-1-like isoform X1 [K24495]
- 118357690: myomesin-2-like isoform X1 [K24495]
- 118379938: enolase isoform X1 [K01689; EC 4.2.1.11]
- 118360649: enolase isoform X1 [K01689; EC 4.2.1.11]
- eno3 (118375550): beta-enolase [K01689; EC 4.2.1.11]
- 118381366: beta-enolase-like [K01689; EC 4.2.1.11]
- 118367887: gamma-enolase-like [K01689; EC 4.2.1.11]
- eno1b (118388766): enolase 1b, (alpha) [K01689; EC 4.2.1.11]
- 127906128: gamma-enolase-like [K01689; EC 4.2.1.11]
- 118398209: gamma-enolase isoform X1 [K01689; EC 4.2.1.11]
- 118399283: gamma-enolase-like isoform X1 [K01689; EC 4.2.1.11]
- 118391878: ankyrin-2-like [K09255]
- 118368638: LOW QUALITY PROTEIN: ankyrin-2 [K09255]
- 118397309: creatine kinase M-type-like [K27382; EC 2.7.3.2]
- 118384153: creatine kinase M-type-like [K27382; EC 2.7.3.2]
- 118389936: creatine kinase M-type [K27382; EC 2.7.3.2]
- zgc:172076 (118365736): zgc:172076 [K27382; EC 2.7.3.2]
- 118390972: creatine kinase M-type-like [K27382; EC 2.7.3.2]
- trim54 (118397803): tripartite motif-containing protein 54 [K10653]
- 118402143: E3 ubiquitin-protein ligase TRIM63-like isoform X1 [K10654]
- 127913031: tripartite motif-containing protein 55-like [K10654]
- trim101 (118360486): tripartite motif containing 101 [K10654]
- 118394616: E3 ubiquitin-protein ligase TRIM63-like isoform X1 [K10654]
- 118370172: tripartite motif-containing protein 55-like isoform X1 [K10654]
- 118385865: E3 ubiquitin-protein ligase TRIM63-like [K10655; EC 2.3.2.27]
- 118367195: E3 ubiquitin-protein ligase TRIM63-like [K10655; EC 2.3.2.27]
- 118360637: AMP deaminase 2-like [K01490; EC 3.5.4.6]
- 118362365: AMP deaminase 3-like isoform X1 [K01490; EC 3.5.4.6]
- 118374619: AMP deaminase 2-like [K01490; EC 3.5.4.6]
- 118360966: AMP deaminase 1-like isoform X2 [K01490; EC 3.5.4.6]
- 118395907: AMP deaminase 3-like isoform X1 [K01490; EC 3.5.4.6]
- 118393829: AMP deaminase 3 isoform X1 [K01490; EC 3.5.4.6]
- 118388552: AMP deaminase 2-like [K01490; EC 3.5.4.6]
- 118372453: AMP deaminase 2-like isoform X1 [K01490; EC 3.5.4.6]
- 118359767: AMP deaminase 1-like [K01490; EC 3.5.4.6]
- 118401000: AMP deaminase 3-like isoform X1 [K01490; EC 3.5.4.6]
- obscnb (118395226): obscurin isoform X1 [K17531; EC 2.7.11.1]
- 118387118: obscurin isoform X1 [K17531; EC 2.7.11.1]
- 118400683: obscurin-like isoform X1 [K17531; EC 2.7.11.1]
- 118402524: obscurin-like isoform X1 [K17531; EC 2.7.11.1]
- 118380901: calpain-3-like [K08573; EC 3.4.22.54]
- 118364221: plectin-like [K10388]
- 127915142: plectin-like isoform X1 [K10388]
- 118399164: plectin-like isoform X1 [K10388]
- 118375193: plectin-like [K10388]
- 118362780: nesprin-3-like isoform X1 [K21761]
- 118378258: nesprin-3-like [K21761]
- syne1b (118362850): nesprin-1 isoform X1 [K19326]
- syne1a (118386618): nesprin-1 [K19326]
- 118369045: nesprin-1-like isoform X1 [K19326]
- 118401527: SUN domain-containing protein 2-like isoform X1 [K19347]
- 118387421: SUN domain-containing protein 2-like [K19347]
- 118387963: SUN domain-containing protein 1-like isoform X1 [K19347]
- 118383349: SUN domain-containing protein 2-like isoform X1 [K19347]
- 118382072: SUN domain-containing protein 1-like isoform X1 [K19347]
- 118380543: SUN domain-containing protein 2-like [K19347]
- 118357516: SUN domain-containing protein 1-like isoform X1 [K19347]
- 118367863: SUN domain-containing protein 1-like isoform X4 [K19347]
- 118388871: transmembrane protein 43 [K27488]
- 118360643: emerin-like [K12569]
- 127912393: emerin-like isoform X1 [K12569]
- 118386957: delta(14)-sterol reductase LBR-like [K19532; EC 1.3.1.70]
- lbr (118398607): delta(14)-sterol reductase LBR isoform X1 [K19532; EC 1.3.1.70]
- 118364431: lamin-A-like isoform X1 [K12641]
- 118367475: lamin-A-like [K12641]
- 118398326: lamin-A-like [K12641]
- lmnl3 (118370356): lamin L3 isoform X1 [K07611]
- lmnb2 (118394229): lamin-B2 [K07611]
- lmnb1 (118387280): lamin-B1 [K07611]

Related pathways:
- ECM-receptor interaction; Motor proteins
